# Caprolactam degradation - Actinobacillus equuli subsp. equuli
KEGG pathway aeu00930
Organism: Actinobacillus equuli subsp. equuli (Prokaryotes > Bacteria > other Gammaproteobacteria > Actinobacillus)
The steps and any description are KEGG's general ones. This genome's genes are matched to them by orthology.
Class: Metabolism > Xenobiotics biodegradation and metabolism

[Reactions]
  5-Carboxy-2-pentenoyl-CoA => (3S)-3-Hydroxyadipyl-CoA. 5-Carboxy-2-pentenoyl-CoA + H2O <=> (3S)-3-Hydroxyadipyl-CoA (R06942, EC 4.2.1.17). Catalysed by 3-hydroxyacyl-CoA dehydrogenase / enoyl-CoA hydratase / 3-hydroxybutyryl-CoA epimerase: ACEE_05555.
  (3S)-3-Hydroxyadipyl-CoA => 3-Oxoadipyl-CoA. (3S)-3-Hydroxyadipyl-CoA + NAD+ <=> 3-Oxoadipyl-CoA + NADH + H+ (R06941, EC 1.1.1.35). Catalysed by 3-hydroxyacyl-CoA dehydrogenase / enoyl-CoA hydratase / 3-hydroxybutyryl-CoA epimerase: ACEE_05555.
